Purine metabolism - Martelella sp. AD-3
KEGG pathway maad00230
Organism: Martelella sp. AD-3 (Prokaryotes > Bacteria > Alphaproteobacteria > Martelella)
Projected from a reference pathway through KEGG orthologs, so not all of it need apply to this organism.
Class: Metabolism > Nucleotide metabolism

## De novo purine biosynthesis, PRPP + glutamine => IMP (module M00048, complete in this genome)
1. 5-Phospho-alpha-D-ribose 1-diphosphate + L-Glutamine => 5-Phosphoribosylamine. 5-Phosphoribosylamine + Diphosphate + L-Glutamate <=> L-Glutamine + 5-Phospho-alpha-D-ribose 1-diphosphate + H2O (R01072, EC 2.4.2.14). Catalysed by amidophosphoribosyltransferase: AZF01_10475.
2. 5-Phosphoribosylamine => 5'-Phosphoribosylglycinamide. ATP + 5-Phosphoribosylamine + Glycine <=> ADP + Orthophosphate + 5'-Phosphoribosylglycinamide (R04144, EC 6.3.4.13). Catalysed by phosphoribosylamine---glycine ligase: AZF01_15815.
3. 5'-Phosphoribosylglycinamide => 5'-Phosphoribosyl-N-formylglycinamide. 10-Formyltetrahydrofolate + 5'-Phosphoribosylglycinamide <=> Tetrahydrofolate + 5'-Phosphoribosyl-N-formylglycinamide (R04325, EC 2.1.2.2). Catalysed by phosphoribosylglycinamide formyltransferase 1: AZF01_14830.
4. 5'-Phosphoribosyl-N-formylglycinamide => 2-(Formamido)-N1-(5'-phosphoribosyl)acetamidine. ATP + 5'-Phosphoribosyl-N-formylglycinamide + L-Glutamine + H2O <=> ADP + Orthophosphate + 2-(Formamido)-N1-(5'-phosphoribosyl)acetamidine + L-Glutamate (R04463, EC 6.3.5.3). Catalysed by phosphoribosylformylglycinamidine synthase subunit PurS: AZF01_09655; phosphoribosylformylglycinamidine synthase subunit PurQ / glutaminase: AZF01_09650; phosphoribosylformylglycinamidine synthase subunit PurL: AZF01_06045.
5. 2-(Formamido)-N1-(5'-phosphoribosyl)acetamidine => Aminoimidazole ribotide. ATP + 2-(Formamido)-N1-(5'-phosphoribosyl)acetamidine <=> ADP + Orthophosphate + Aminoimidazole ribotide (R04208, EC 6.3.3.1). Catalysed by phosphoribosylformylglycinamidine cyclo-ligase: AZF01_14825.
6. Aminoimidazole ribotide => 5-Carboxyamino-1-(5-phospho-D-ribosyl)imidazole. ATP + Aminoimidazole ribotide + HCO3- <=> ADP + Orthophosphate + 5-Carboxyamino-1-(5-phospho-D-ribosyl)imidazole (R07404, EC 6.3.4.18). Catalysed by 5-(carboxyamino)imidazole ribonucleotide synthase: AZF01_00170.
7. 5-Carboxyamino-1-(5-phospho-D-ribosyl)imidazole <=> 1-(5-Phospho-D-ribosyl)-5-amino-4-imidazolecarboxylate (R07405, EC 5.4.99.18). Catalysed by 5-(carboxyamino)imidazole ribonucleotide mutase: purE (AZF01_00165).
8. 1-(5-Phospho-D-ribosyl)-5-amino-4-imidazolecarboxylate <=> 1-(5'-Phosphoribosyl)-5-amino-4-(N-succinocarboxamide)-imidazole. ATP + 1-(5-Phospho-D-ribosyl)-5-amino-4-imidazolecarboxylate + L-Aspartate <=> ADP + Orthophosphate + 1-(5'-Phosphoribosyl)-5-amino-4-(N-succinocarboxamide)-imidazole (R04591, EC 6.3.2.6). Catalysed by phosphoribosylaminoimidazole-succinocarboxamide synthase: AZF01_09660, AZF01_15595.
9. 1-(5'-Phosphoribosyl)-5-amino-4-(N-succinocarboxamide)-imidazole <=> 1-(5'-Phosphoribosyl)-5-amino-4-imidazolecarboxamide. 1-(5'-Phosphoribosyl)-5-amino-4-(N-succinocarboxamide)-imidazole <=> Fumarate + 1-(5'-Phosphoribosyl)-5-amino-4-imidazolecarboxamide (R04559, EC 4.3.2.2). Catalysed by adenylosuccinate lyase: AZF01_11725.
10. 1-(5'-Phosphoribosyl)-5-amino-4-imidazolecarboxamide => 1-(5'-Phosphoribosyl)-5-formamido-4-imidazolecarboxamide. 10-Formyltetrahydrofolate + 1-(5'-Phosphoribosyl)-5-amino-4-imidazolecarboxamide <=> Tetrahydrofolate + 1-(5'-Phosphoribosyl)-5-formamido-4-imidazolecarboxamide (R04560, EC 2.1.2.3). Catalysed by phosphoribosylaminoimidazolecarboxamide formyltransferase / IMP cyclohydrolase: purH (AZF01_00845).
11. 1-(5'-Phosphoribosyl)-5-formamido-4-imidazolecarboxamide <=> IMP. IMP + H2O <=> 1-(5'-Phosphoribosyl)-5-formamido-4-imidazolecarboxamide (R01127, EC 3.5.4.10). Catalysed by phosphoribosylaminoimidazolecarboxamide formyltransferase / IMP cyclohydrolase: purH.

## Adenine ribonucleotide degradation, AMP => Urate (module M00958, complete in this genome)
1. AMP => IMP. Reaction R00181. No gene is listed for this step.
2. IMP => Inosine. IMP + H2O <=> Inosine + Orthophosphate (R01126, EC 3.1.3.5). Catalysed by 5'/3'-nucleotidase: AZF01_06705; 5'-nucleotidase / UDP-sugar diphosphatase: AZF01_03015.
3. From the substrate of step 1: AMP => Adenosine. AMP + H2O <=> Adenosine + Orthophosphate (R00183, EC 3.1.3.5). Catalysed by 5'/3'-nucleotidase: AZF01_06705; 5'-nucleotidase / UDP-sugar diphosphatase: AZF01_03015.
4. Adenosine => Inosine. Adenosine + H2O <=> Inosine + Ammonia (R01560, EC 3.5.4.4). Catalysed by adenosine deaminase: AZF01_14025; purine-nucleoside/S-methyl-5'-thioadenosine phosphorylase / adenosine deaminase: AZF01_02830.
5. Inosine <=> Hypoxanthine. Inosine + Orthophosphate <=> Hypoxanthine + alpha-D-Ribose 1-phosphate (R01863, EC 2.4.2.1). Catalysed by purine-nucleoside phosphorylase: AZF01_02415; purine-nucleoside/S-methyl-5'-thioadenosine phosphorylase / adenosine deaminase: AZF01_02830.
6. Hypoxanthine => Xanthine. Hypoxanthine + NAD+ + H2O <=> Xanthine + NADH + H+ (R01768, EC 1.17.1.4). Catalysed by xanthine dehydrogenase small subunit: AZF01_03895; xanthine dehydrogenase large subunit: AZF01_03890.
7. Xanthine => Urate. Xanthine + NAD+ + H2O <=> Urate + NADH + H+ (R02103, EC 1.17.1.4). Catalysed by xanthine dehydrogenase small subunit: AZF01_03895; xanthine dehydrogenase large subunit: AZF01_03890.

## Guanine ribonucleotide biosynthesis, IMP => GDP,GTP (module M00050, complete in this genome)
1. IMP => Xanthosine 5'-phosphate. IMP + NAD+ + H2O <=> Xanthosine 5'-phosphate + NADH + H+ (R01130, EC 1.1.1.205). Catalysed by IMP dehydrogenase: AZF01_03730.
2. Xanthosine 5'-phosphate => GMP. ATP + Xanthosine 5'-phosphate + Ammonia <=> AMP + Diphosphate + GMP (R01230, EC 6.3.5.2). Catalysed by GMP synthase (glutamine-hydrolysing): guaA (AZF01_13885), AZF01_04055, AZF01_13830. Alternatively: ATP + Xanthosine 5'-phosphate + L-Glutamine + H2O <=> AMP + Diphosphate + GMP + L-Glutamate (R01231, EC 6.3.5.2). Catalysed by GMP synthase (glutamine-hydrolysing): guaA, AZF01_04055, AZF01_13830.
3. GMP <=> GDP. ATP + GMP <=> ADP + GDP (R00332, EC 2.7.4.8). Catalysed by guanylate kinase: AZF01_10370.
4. GDP <=> GTP. ATP + GDP <=> ADP + GTP (R00330, EC 2.7.4.6). Catalysed by nucleoside-diphosphate kinase: ndk (AZF01_10165).

## Adenine ribonucleotide biosynthesis, IMP => ADP,ATP (module M00049, complete in this genome)
1. IMP => N6-(1,2-Dicarboxyethyl)-AMP. GTP + IMP + L-Aspartate <=> GDP + Orthophosphate + N6-(1,2-Dicarboxyethyl)-AMP (R01135, EC 6.3.4.4). Catalysed by adenylosuccinate synthase: AZF01_16205.
2. N6-(1,2-Dicarboxyethyl)-AMP => AMP. N6-(1,2-Dicarboxyethyl)-AMP <=> Fumarate + AMP (R01083, EC 4.3.2.2). Catalysed by adenylosuccinate lyase: AZF01_11725.
3. AMP <=> ADP. ATP + AMP <=> 2 ADP (R00127, EC 2.7.4.3). Catalysed by adenylate kinase: AZF01_05650.
4. ADP <=> ATP. ATP + NDP <=> ADP + Nucleoside triphosphate (R00331, EC 2.7.4.6). Catalysed by nucleoside-diphosphate kinase: ndk.

## Deoxyribonucleotide biosynthesis, ADP/GDP/CDP/UDP => dATP/dGTP/dCTP/dUTP (module M00053, complete in this genome)
1. ADP => dADP. dADP + Thioredoxin disulfide + H2O <=> Thioredoxin + ADP (R02017, EC 1.17.4.1). Catalysed by ribonucleoside-diphosphate reductase alpha chain: AZF01_20860; ribonucleoside-diphosphate reductase beta chain: AZF01_20855.
2. dADP <=> dATP. ATP + dADP <=> ADP + dATP (R01137, EC 2.7.4.6). Catalysed by nucleoside-diphosphate kinase: ndk.
3. New starting compound: GDP => dGDP. dGDP + Thioredoxin disulfide + H2O <=> GDP + Thioredoxin (R02019, EC 1.17.4.1). Catalysed by ribonucleoside-diphosphate reductase alpha chain: AZF01_20860; ribonucleoside-diphosphate reductase beta chain: AZF01_20855.
4. dGDP <=> dGTP. ATP + dGDP <=> ADP + dGTP (R01857, EC 2.7.4.6). Catalysed by nucleoside-diphosphate kinase: ndk.
5. New starting compound: CDP => dCDP. dCDP + Thioredoxin disulfide + H2O <=> Thioredoxin + CDP (R02024, EC 1.17.4.1). Catalysed by ribonucleoside-diphosphate reductase alpha chain: AZF01_20860; ribonucleoside-diphosphate reductase beta chain: AZF01_20855.
6. dCDP => dCTP. ATP + dCDP <=> ADP + dCTP (R02326, EC 2.7.4.6). Catalysed by nucleoside-diphosphate kinase: ndk.
7. New starting compound: UDP => dUDP. dUDP + Thioredoxin disulfide + H2O <=> Thioredoxin + UDP (R02018, EC 1.17.4.1). Catalysed by ribonucleoside-diphosphate reductase alpha chain: AZF01_20860; ribonucleoside-diphosphate reductase beta chain: AZF01_20855.
8. dUDP => dUTP. ATP + dUDP <=> ADP + dUTP (R02331, EC 2.7.4.6). Catalysed by nucleoside-diphosphate kinase: ndk.

## Guanine ribonucleotide degradation, GMP => Urate (module M00959, complete in this genome)
1. GMP => Guanosine. GMP + H2O <=> Guanosine + Orthophosphate (R01227, EC 3.1.3.5). Catalysed by 5'/3'-nucleotidase: AZF01_06705; 5'-nucleotidase / UDP-sugar diphosphatase: AZF01_03015.
2. Guanosine <=> Guanine. Guanosine + Orthophosphate <=> Guanine + alpha-D-Ribose 1-phosphate (R02147, EC 2.4.2.1). Catalysed by purine-nucleoside phosphorylase: AZF01_02415; purine-nucleoside/S-methyl-5'-thioadenosine phosphorylase / adenosine deaminase: AZF01_02830.
3. Guanine => Xanthine. Guanine + H2O <=> Xanthine + Ammonia (R01676, EC 3.5.4.3). Catalysed by guanine deaminase: AZF01_03875.
4. Xanthine => Urate. Reaction R02103 (AZF01_03895, AZF01_03890), as in step 7 of module M00958.

## Purine degradation, xanthine => urea (module M00546, partly present)
1. Xanthine => Urate. Reaction R02103 (AZF01_03895, AZF01_03890), as in step 7 of module M00958.
2. Urate => 5-Hydroxyisourate. Urate + NADH + H+ + Oxygen <=> 5-Hydroxyisourate + NAD+ + H2O (R09514, EC 1.14.13.113). Catalysed by FAD-dependent urate hydroxylase: AZF01_00420, AZF01_04370.
3. 5-Hydroxyisourate => 5-Hydroxy-2-oxo-4-ureido-2,5-dihydro-1H-imidazole-5-carboxylate. 5-Hydroxyisourate + H2O <=> 5-Hydroxy-2-oxo-4-ureido-2,5-dihydro-1H-imidazole-5-carboxylate (R06601, EC 3.5.2.17). Catalysed by 5-hydroxyisourate hydrolase: AZF01_03860.
4. 5-Hydroxy-2-oxo-4-ureido-2,5-dihydro-1H-imidazole-5-carboxylate => (S)-Allantoin. Reaction R06604. No gene is listed for this step.
5. (S)-Allantoin <=> Allantoate. (S)-Allantoin + H2O <=> Allantoate (R02425, EC 3.5.2.5). Catalysed by allantoinase: AZF01_07080, AZF01_19305; allantoinase: AZF01_03840.
6. Allantoate <=> Urea. Allantoate + H2O <=> (S)-Ureidoglycolate + Urea (R02422, EC 3.5.3.4). Catalysed by allantoicase: AZF01_03850.

## Further reactions
* D-Ribose 5-phosphate => 5-Phospho-alpha-D-ribose 1-diphosphate. ATP + D-Ribose 5-phosphate <=> AMP + 5-Phospho-alpha-D-ribose 1-diphosphate (R01049, EC 2.7.6.1). Catalysed by ribose-phosphate pyrophosphokinase: AZF01_02815.
* 1-(5'-Phosphoribosyl)-5-amino-4-imidazolecarboxamide <=> 5-Amino-4-imidazolecarboxyamide. 1-(5'-Phosphoribosyl)-5-amino-4-imidazolecarboxamide + Diphosphate <=> 5-Amino-4-imidazolecarboxyamide + 5-Phospho-alpha-D-ribose 1-diphosphate (R04378, EC 2.4.2.7). Catalysed by adenine phosphoribosyltransferase: AZF01_02770.
* AMP => Adenine. AMP + H2O <=> Adenine + D-Ribose 5-phosphate (R00182, EC 3.2.2.4). Catalysed by AMP nucleosidase: AZF01_11985.
* Adenine => Hypoxanthine. Adenine + H2O <=> Hypoxanthine + Ammonia (R01244, EC 3.5.4.2). Catalysed by adenine deaminase: AZF01_19155, AZF01_16500, AZF01_17210.
* Hypoxanthine => IMP. IMP + Diphosphate <=> Hypoxanthine + 5-Phospho-alpha-D-ribose 1-diphosphate (R01132, EC 2.4.2.8). Catalysed by hypoxanthine phosphoribosyltransferase: AZF01_01380.
* Adenine <=> Deoxyadenosine. Deoxyadenosine + Orthophosphate <=> Adenine + 2-Deoxy-D-ribose 1-phosphate (R02557, EC 2.4.2.1). Catalysed by purine-nucleoside phosphorylase: AZF01_02415.
* dAMP <=> dADP. ATP + dAMP <=> ADP + dADP (R01547, EC 2.7.4.3). Catalysed by adenylate kinase: AZF01_05650.
* dAMP <=> Deoxyadenosine. dAMP + H2O <=> Deoxyadenosine + Orthophosphate (R02088, EC 3.1.3.5, 3.1.3.89). Catalysed by 5'/3'-nucleotidase: AZF01_06705; 5'-nucleotidase: AZF01_08570; 5'-nucleotidase / UDP-sugar diphosphatase: AZF01_03015.
* Deoxyadenosine => Deoxyinosine. Deoxyadenosine + H2O <=> Deoxyinosine + Ammonia (R02556, EC 3.5.4.4). Catalysed by adenosine deaminase: AZF01_14025.
* Deoxyinosine <=> Hypoxanthine. Deoxyinosine + Orthophosphate <=> Hypoxanthine + 2-Deoxy-D-ribose 1-phosphate (R02748, EC 2.4.2.1). Catalysed by purine-nucleoside phosphorylase: AZF01_02415.
* AMP <=> Adenine. AMP + Diphosphate <=> Adenine + 5-Phospho-alpha-D-ribose 1-diphosphate (R00190, EC 2.4.2.7). Catalysed by adenine phosphoribosyltransferase: AZF01_02770.
* Adenosine <=> Adenine. Adenosine + Orthophosphate <=> Adenine + alpha-D-Ribose 1-phosphate (R01561, EC 2.4.2.1). Catalysed by purine-nucleoside phosphorylase: AZF01_02415; purine-nucleoside/S-methyl-5'-thioadenosine phosphorylase / adenosine deaminase: AZF01_02830.
* Xanthine => Xanthosine 5'-phosphate. Xanthosine 5'-phosphate + Diphosphate <=> Xanthine + 5-Phospho-alpha-D-ribose 1-diphosphate (R02142, EC 2.4.2.22, 2.4.2.8). Catalysed by hypoxanthine phosphoribosyltransferase: AZF01_01380; xanthine phosphoribosyltransferase: AZF01_12825.
* Xanthosine 5'-phosphate => Xanthosine. Xanthosine 5'-phosphate + H2O <=> Xanthosine + Orthophosphate (R02719, EC 3.1.3.5). Catalysed by 5'/3'-nucleotidase: AZF01_06705; 5'-nucleotidase / UDP-sugar diphosphatase: AZF01_03015.
* Xanthosine <=> Xanthine. Xanthosine + Orthophosphate <=> Xanthine + alpha-D-Ribose 1-phosphate (R02297, EC 2.4.2.1). Catalysed by purine-nucleoside phosphorylase: AZF01_02415.
* (S)-Ureidoglycolate <=> Urea + Glyoxylate. (S)-Ureidoglycolate <=> Glyoxylate + Urea (R00776, EC 4.3.2.3). Catalysed by ureidoglycolate lyase: AZF01_03855; ureidoglycolate lyase: AZF01_01860.
* Urea => HCO3- + Ammonia. Urea + 2 H2O <=> HCO3- + 2 Ammonia (R13420, EC 3.5.1.5). Catalysed by urease subunit alpha: ureC (AZF01_14085), ureC (AZF01_03075); urease subunit beta: ureB (AZF01_14095), AZF01_03070; urease subunit gamma: ureA (AZF01_14100), AZF01_03065.
* Oxamate => Oxalate + Ammonia. Oxamate + H2O <=> Oxalate + Ammonia (R11617, EC 3.5.1.126). Catalysed by oxamate amidohydrolase: AZF01_04445.
* ATP => AMP. ATP + H2O <=> AMP + Diphosphate (R00087, EC 3.6.1.9). Catalysed by nucleoside triphosphate diphosphatase: AZF01_10100.
* ATP => 3',5'-Cyclic AMP. ATP <=> 3',5'-Cyclic AMP + Diphosphate (R00089, EC 4.6.1.1). Catalysed by adenylate cyclase: AZF01_20810.
* 3',5'-Cyclic AMP => AMP. 3',5'-Cyclic AMP + H2O <=> AMP (R00191, EC 3.1.4.53). Catalysed by 3',5'-cyclic-AMP phosphodiesterase: AZF01_17755.
* ATP => dATP. ATP + Formate <=> dATP + CO2 + H2O (R11634, EC 1.1.98.6). Catalysed by ribonucleoside-triphosphate reductase (formate): AZF01_19885.
* Guanine => GMP. GMP + Diphosphate <=> Guanine + 5-Phospho-alpha-D-ribose 1-diphosphate (R01229, EC 2.4.2.22, 2.4.2.8). Catalysed by hypoxanthine phosphoribosyltransferase: AZF01_01380; xanthine phosphoribosyltransferase: AZF01_12825.
* dGTP => dGMP. dGTP + H2O <=> dGMP + Diphosphate (R01855, EC 3.6.1.-). Catalysed by XTP/dITP diphosphohydrolase: AZF01_12785.
* dGMP <=> Deoxyguanosine. dGMP + H2O <=> Deoxyguanosine + Orthophosphate (R01968, EC 3.1.3.5, 3.1.3.89). Catalysed by 5'/3'-nucleotidase: AZF01_06705; 5'-nucleotidase: AZF01_08570; 5'-nucleotidase / UDP-sugar diphosphatase: AZF01_03015.
* dGMP <=> dGDP. ATP + dGMP <=> ADP + dGDP (R02090, EC 2.7.4.8). Catalysed by guanylate kinase: AZF01_10370.
* N6-Succino-2-amino-2'-deoxyadenylate => dZMP. N6-Succino-2-amino-2'-deoxyadenylate <=> dZMP + Fumarate (R12851, EC 4.3.2.2). Catalysed by adenylosuccinate lyase: AZF01_11725.
* dZMP => dZDP. dZMP + ATP <=> dZDP + ADP (R12852, EC 2.7.4.8). Catalysed by guanylate kinase: AZF01_10370.
* dZDP => dZTP. dZDP + ATP <=> dZTP + ADP (R12853, EC 2.7.4.6). Catalysed by nucleoside-diphosphate kinase: ndk.
* Deoxyguanosine <=> Guanine. Deoxyguanosine + Orthophosphate <=> Guanine + 2-Deoxy-D-ribose 1-phosphate (R01969, EC 2.4.2.1). Catalysed by purine-nucleoside phosphorylase: AZF01_02415.
* dGTP => Deoxyguanosine. dGTP + H2O <=> Deoxyguanosine + Triphosphate (R01856, EC 3.1.5.1). Catalysed by dGTPase: AZF01_08690, AZF01_06650.
* GTP => GMP. GTP + H2O <=> GMP + Diphosphate (R00426, EC 3.6.1.9). Catalysed by nucleoside triphosphate diphosphatase: AZF01_10100.
* GTP => Guanosine 3'-diphosphate 5'-triphosphate. ATP + GTP <=> AMP + Guanosine 3'-diphosphate 5'-triphosphate (R00429, EC 2.7.6.5). Catalysed by GTP diphosphokinase / guanosine-3',5'-bis(diphosphate) 3'-diphosphatase: AZF01_08520.
* Guanosine 3'-diphosphate 5'-triphosphate <=> Guanosine 3',5'-bis(diphosphate). Guanosine 3'-diphosphate 5'-triphosphate + H2O <=> Guanosine 3',5'-bis(diphosphate) + Orthophosphate (R03409, EC 3.6.1.11, 3.6.1.40). Catalysed by exopolyphosphatase / guanosine-5'-triphosphate,3'-diphosphate pyrophosphatase: AZF01_14805, AZF01_17665.
* Guanosine 3',5'-bis(diphosphate) <=> GDP. Guanosine 3',5'-bis(diphosphate) + H2O <=> GDP + Diphosphate (R00336, EC 3.1.7.2). Catalysed by GTP diphosphokinase / guanosine-3',5'-bis(diphosphate) 3'-diphosphatase: AZF01_08520.
* GTP => 3',5'-Cyclic GMP. GTP <=> 3',5'-Cyclic GMP + Diphosphate (R00434, EC 4.6.1.1). Catalysed by adenylate cyclase: AZF01_20810.
* GTP => dGTP. GTP + Formate <=> dGTP + CO2 + H2O (R11633, EC 1.1.98.6). Catalysed by ribonucleoside-triphosphate reductase (formate): AZF01_19885.
* IDP <=> ITP. ATP + IDP <=> ADP + ITP (R00722, EC 2.7.4.6). Catalysed by nucleoside-diphosphate kinase: ndk.
* ITP => IMP. ITP + H2O <=> IMP + Diphosphate (R00720, EC 3.6.1.66). Catalysed by XTP/dITP diphosphohydrolase: AZF01_12785; nucleoside triphosphate diphosphatase: AZF01_10100.
* alpha-D-Ribose 1-phosphate <=> D-Ribose 5-phosphate (R01057, EC 5.4.2.2, 5.4.2.7). Catalysed by phosphoglucomutase: AZF01_05470; phosphopentomutase: AZF01_14030.
* XTP => Xanthosine 5'-phosphate. XTP + H2O <=> Xanthosine 5'-phosphate + Diphosphate (R02720, EC 3.6.1.66). Catalysed by XTP/dITP diphosphohydrolase: AZF01_12785.
* dIDP <=> dITP. ATP + dIDP <=> ADP + dITP (R03530, EC 2.7.4.6). Catalysed by nucleoside-diphosphate kinase: ndk.
* dITP => 2'-Deoxyinosine 5'-phosphate. dITP + H2O <=> 2'-Deoxyinosine 5'-phosphate + Diphosphate (R03531, EC 3.6.1.66). Catalysed by XTP/dITP diphosphohydrolase: AZF01_12785.
* 2',3'-Cyclic AMP => 3'-AMP. 2',3'-Cyclic AMP + H2O <=> 3'-AMP (R03537, EC 3.1.4.16). Catalysed by 2',3'-cyclic-nucleotide 2'-phosphodiesterase / 3'-nucleotidase: cpdB (AZF01_08410); 2',3'-cyclic-nucleotide 2'-phosphodiesterase: AZF01_14655.
* 3'-AMP => Adenosine. 3'-AMP + H2O <=> Adenosine + Orthophosphate (R01562, EC 3.1.3.6). Catalysed by 2',3'-cyclic-nucleotide 2'-phosphodiesterase / 3'-nucleotidase: cpdB; 5'/3'-nucleotidase: AZF01_06705.
* 2',3'-Cyclic GMP => Guanosine 3'-phosphate. 2',3'-Cyclic GMP + H2O <=> Guanosine 3'-phosphate (R05135, EC 3.1.4.16). Catalysed by 2',3'-cyclic-nucleotide 2'-phosphodiesterase / 3'-nucleotidase: cpdB; 2',3'-cyclic-nucleotide 2'-phosphodiesterase: AZF01_14655.
* Guanosine 3'-phosphate => Guanosine. Guanosine 3'-phosphate + H2O <=> Guanosine + Orthophosphate (R02148, EC 3.1.3.6). Catalysed by 2',3'-cyclic-nucleotide 2'-phosphodiesterase / 3'-nucleotidase: cpdB; 5'/3'-nucleotidase: AZF01_06705.
* Sulfate => Adenylyl sulfate. ATP + Sulfate <=> Diphosphate + Adenylyl sulfate (R00529, EC 2.7.7.4). Catalysed by bifunctional enzyme CysN/CysC: AZF01_09230; sulfate adenylyltransferase subunit 2: AZF01_09235.
* Adenylyl sulfate => 3'-Phosphoadenylyl sulfate. ATP + Adenylyl sulfate <=> ADP + 3'-Phosphoadenylyl sulfate (R00509, EC 2.7.1.25). Catalysed by bifunctional enzyme CysN/CysC: AZF01_09230.

## Modules complete in this genome
* De novo purine biosynthesis, PRPP + glutamine => IMP (M00048)
* Adenine ribonucleotide biosynthesis, IMP => ADP,ATP (M00049)
* Guanine ribonucleotide biosynthesis, IMP => GDP,GTP (M00050)
* Deoxyribonucleotide biosynthesis, ADP/GDP/CDP/UDP => dATP/dGTP/dCTP/dUTP (M00053)
* PRPP biosynthesis, ribose-5P => PRPP (M00005)
* Guanine ribonucleotide degradation, GMP => Urate (M00959)
* Adenine ribonucleotide degradation, AMP => Urate (M00958)
